# DNA replication - Pieris napi (green-veined white)
KEGG pathway pnap03030
Organism: Pieris napi (green-veined white) (Eukaryotes > Animals > Insects > Lepidoptera)
The steps and any description are KEGG's general ones. This genome's genes are matched to them by orthology.
Class: Genetic Information Processing > Replication and repair

A complex network of interacting proteins and enzymes is required for DNA replication. Generally, DNA replication follows a multistep enzymatic pathway. At the DNA replication fork, a DNA helicase (DnaB or MCM complex) precedes the DNA synthetic machinery and unwinds the duplex parental DNA in cooperation with the SSB or RPA. On the leading strand, replication occurs continuously in a 5 to 3 direction, whereas on the lagging strand, DNA replication occurs discontinuously by synthesis and joining of short Okazaki fragments. In prokaryotes, the leading strand replication apparatus consists of a DNA polymerase (pol III core), a sliding clamp (beta), and a clamp loader (gamma delta complex). The DNA primase (DnaG) is needed to form RNA primers. Normally, during replication of the lagging-strand DNA template, an RNA primer is removed either by an RNase H or by the 5 to 3 exonuclease activity of DNA pol I, and the DNA ligase joins the Okazaki fragments. In eukaryotes, three DNA polymerases (alpha, delta, and epsilon) have been identified. DNA primase forms a permanent complex with DNA polymerase alpha. PCNA and RFC function as a clamp and a clamp loader. FEN 1 and RNase H1 remove the RNA from the Okazaki fragments and DNA ligase I joins the DNA.

Genes
mtSSB (125061283): single-stranded DNA-binding protein, mitochondrial [K03111]
rnh1 (125061882): ribonuclease H1 [K03469; EC 3.1.26.4]
RpA-70 (125049009): replication protein A 70 kDa DNA-binding subunit [K07466]
Pcna (125056951): proliferating cell nuclear antigen [K04802]
Fen1 (125050617): flap endonuclease 1 [K04799; EC 3.1.-.-]
DNAlig1 (125050211): DNA ligase 1 [K10747; EC 6.5.1.1, 6.5.1.6, 6.5.1.7]
DNApol-alpha180 (125060284): DNA polymerase alpha catalytic subunit [K02320; EC 2.7.7.7]
DNApol-alpha73 (125050085): DNA polymerase alpha subunit B isoform X1 [K02321]
DNApol-alpha50 (125053029): DNA primase small subunit [K02684; EC 2.7.7.102]
Prim2 (125050846): DNA primase large subunit [K02685]
PolD1 (125053005): DNA polymerase delta catalytic subunit [K02327; EC 2.7.7.7]
PolD2 (125049108): DNA polymerase delta subunit 2 isoform X1 [K02328]
DNApol-epsilon255 (125054559): DNA polymerase epsilon catalytic subunit 1 [K02324; EC 2.7.7.7]
DNApol-epsilon58 (125053206): DNA polymerase epsilon subunit 2 [K02325; EC 2.7.7.7]
Chrac-14 (125052680): DNA polymerase epsilon subunit 3 [K02326; EC 2.7.7.7]
PolE4 (125060169): DNA polymerase epsilon subunit 4 [K03506; EC 2.7.7.7]
Mcm2 (125053736): DNA replication licensing factor Mcm2 isoform X1 [K02540; EC 5.6.2.3]
Mcm3 (125049461): DNA replication licensing factor Mcm3 isoform X1 [K02541; EC 5.6.2.3]
dpa (125058102): DNA replication licensing factor MCM4 isoform X1 [K02212; EC 5.6.2.3]
Mcm5 (125052351): DNA replication licensing factor Mcm5 [K02209; EC 5.6.2.3]
Mcm6 (125054362): DNA replication licensing factor Mcm6 [K02542; EC 5.6.2.3]
Mcm7 (125060408): DNA replication licensing factor Mcm7 [K02210; EC 5.6.2.3]
RPA2 (125048950): replication protein A 32 kDa subunit [K10739]
Gnf1 (125050937): replication factor C subunit 1 [K10754]
RfC4 (125056486): replication factor C subunit 2 [K10755]
125061796: replication factor C subunit 4 [K10755]
RfC38 (125052480): replication factor C subunit 3 [K10756]
RfC3 (125049089): replication factor C subunit 5 [K10756]
125061203: ribonuclease H2 subunit A isoform X1 [K10743; EC 3.1.26.4]
125061630: ribonuclease H2 subunit C [K10745]
